One subsystem of AGORA2 Cryocola sp 340MFSha3 1, a genome-scale metabolic model of Cryocola sp 340MFSha3 1, version 2.01: 10 reactions and 13 genes.

- apoprotein + CoA => acyl carrier protein + H+ + adenosine 3,5-bismonophosphate(4-) in the cytosol. acyl-carrier protein synthase (EC 2.7.8.7), encoded by H284_RS0115485. MetaNetX MNXR81542.
- 3-methyl-2-oxobutanoate + H2O + 5,10-Methylenetetrahydrofolate => 2-Dehydropantoate + 5,6,7,8-Tetrahydrofolate in the cytosol. 3-methyl-2-oxobutanoate hydroxymethyltransferase (EC 2.1.2.11), encoded by H284_RS0118620. MetaNetX MNXR3626.
- 2-Dehydropantoate + H+ + NADPH <=> NADP+ + (R)-Pantoate in the cytosol. 2 dehydropantoate 2 reductase (EC 1.1.1.169), encoded by H284_RS0102685 or (H284_RS0103760 or H284_RS0108155 or H284_RS0102645 or H284_RS0106325). MetaNetX MNXR1788.
- beta-alanine + ATP + (R)-Pantoate => AMP + H+ + (R)-Pantothenate + Diphosphate in the cytosol. pantothenate synthase (EC 6.3.2.1), encoded by H284_RS0114510. MetaNetX MNXR4088.
- ATP + (R)-Pantothenate => D-4-Phosphopantothenate + ADP + H+ in the cytosol. Pantothenate Kinase (EC 2.7.1.33), encoded by H284_RS0109350 or H284_RS0115475. Rhea 16376; KEGG R03018; MetaNetX MNXR103050.
- D-4-Phosphopantothenate + ATP + L-cysteine => N-((R)-4-Phosphopantothenoyl)-L-cysteine + AMP + H+ + Diphosphate in the cytosol. Phosphopantothenate-Cysteine Ligase (EC 6.3.2.-, 6.3.2.5), encoded by H284_RS0119260. Rhea 25159; KEGG R04230; MetaNetX MNXR103120.
- N-((R)-4-Phosphopantothenoyl)-L-cysteine + H+ => CO2 + Pantetheine 4-phosphate in the cytosol. Phosphopantothenoylcysteine Decarboxylase (EC 4.1.1.36), encoded by H284_RS0119260 and H284_RS0119260. Rhea 16796; KEGG R03269; MetaNetX MNXR103098.
- ATP + H+ + Pantetheine 4-phosphate => Dephospho-CoA + Diphosphate in the cytosol. Phosphopantetheine Adenylyltransferase (Ec 2.7.7.3), encoded by H284_RS0102255. MetaNetX MNXR4514.
- ATP + Dephospho-CoA => ADP + CoA + H+ in the cytosol. Dephospho Coenzyme A Kinase (EC 2.7.1.24), encoded by H284_RS0119480. Rhea 18248; KEGG R00130; MetaNetX MNXR97762.
- D-4-Phosphopantothenate + CTP + L-cysteine => N-((R)-4-Phosphopantothenoyl)-L-cysteine + CMP + H+ + Diphosphate in the cytosol. (R)-4-Phosphopantothenate:L-Cysteine Ligase Ec:6.3.2.5, encoded by H284_RS0119260. MetaNetX MNXR4400.

Subsystem: CoA synthesis